Organism: Sulfobacillus acidophilus DSM 10332. Proteins placed by automatic annotation (unreviewed entries).

Sub-pathway: malonyl-CoA from acetyl-CoA
Step 1 of 1: biotin carboxylase (EC 6.3.4.14). Genes: Sulac_1614 (G8TYE7)
  N(6)-biotinyl-L-lysyl-[protein] + hydrogencarbonate + ATP = N(6)-carboxybiotinyl-L-lysyl-[protein] + ADP + phosphate + H(+) [RHEA:13501]

Pathway: malonyl-CoA biosynthesis (lipid metabolism) in Sulfobacillus acidophilus DSM 10332.
